Organism: Sulfurimonas crateris. Proteins placed by automatic annotation (unreviewed entries).

Sub-pathway: chorismate from D-erythrose 4-phosphate and phosphoenolpyruvate
Step 2 of 7: 3-dehydroquinate synthase (EC 4.2.3.4). Genes: aroB (FCU45_03960, A0A4U2Z869)
  7-phospho-2-dehydro-3-deoxy-D-arabino-heptonate = 3-dehydroquinate + phosphate [RHEA:21968]
Step 3 of 7: 3-dehydroquinate dehydratase (EC 4.2.1.10). Genes: aroQ (FCU45_06725, A0A4U2Z5N8)
  3-dehydroquinate = 3-dehydroshikimate + H2O [RHEA:21096]
Step 4 of 7: shikimate dehydrogenase (NADP(+)) (EC 1.1.1.25). Genes: aroE (FCU45_05815, A0A4U2Z7U1)
  shikimate + NADP(+) = 3-dehydroshikimate + NADPH + H(+) [RHEA:17737]
Step 5 of 7: shikimate kinase (EC 2.7.1.71). Genes: aroK (FCU45_11090, A0A4U2Z3G5)
  shikimate + ATP = 3-phosphoshikimate + ADP + H(+) [RHEA:13121]
Step 6 of 7: 3-phosphoshikimate 1-carboxyvinyltransferase (EC 2.5.1.19). Genes: aroA (FCU45_03420, A0A4U2Z7G9)
  3-phosphoshikimate + phosphoenolpyruvate = 5-O-(1-carboxyvinyl)-3-phosphoshikimate + phosphate [RHEA:21256]
Step 7 of 7: chorismate synthase (EC 4.2.3.5). Genes: aroC (FCU45_09190, A0A4U2Z3C1)
  5-O-(1-carboxyvinyl)-3-phosphoshikimate = chorismate + phosphate [RHEA:21020]

Pathway: chorismate biosynthesis (metabolic intermediate biosynthesis) in Sulfurimonas crateris.
